Pathway: Vitamin B6 metabolism - Ruminococcaceae bacterium CPB6
KEGG pathway rbp00750
Organism: Ruminococcaceae bacterium CPB6 (Prokaryotes > Bacteria > Clostridia > unclassified Oscillospiraceae)
Derived from the reference map by orthology, which does not show that the pathway is active here.
Class: Metabolism > Metabolism of cofactors and vitamins

Reactions
* 2-Oxo-3-hydroxy-4-phosphobutanoate <=> O-Phospho-4-hydroxy-L-threonine. O-Phospho-4-hydroxy-L-threonine + 2-Oxoglutarate <=> 2-Oxo-3-hydroxy-4-phosphobutanoate + L-Glutamate (R05085, EC 2.6.1.52). Catalysed by phosphoserine aminotransferase: B6259_02170.
* D-Ribose 5-phosphate + D-Glyceraldehyde 3-phosphate + L-Glutamine => Pyridoxal phosphate. D-Ribose 5-phosphate + D-Glyceraldehyde 3-phosphate + L-Glutamine <=> Pyridoxal phosphate + L-Glutamate + 3 H2O + Orthophosphate (R10089, EC 4.3.3.6). Catalysed by pyridoxal 5'-phosphate synthase pdxS subunit: B6259_04140; pyridoxal 5'-phosphate synthase pdxT subunit: B6259_04135.
* O-Phospho-4-hydroxy-L-threonine => 4-Hydroxy-L-threonine. O-Phospho-4-hydroxy-L-threonine + H2O <=> 4-Hydroxy-L-threonine + Orthophosphate (R05086, EC 4.2.3.1). Catalysed by threonine synthase: B6259_05070.
* Pyridoxal => Pyridoxal phosphate. ATP + Pyridoxal <=> ADP + Pyridoxal phosphate (R00174, EC 2.7.1.35). Catalysed by pyridoxine kinase: B6259_02210.
* Pyridoxine => Pyridoxine phosphate. ATP + Pyridoxine <=> ADP + Pyridoxine phosphate (R01909, EC 2.7.1.35). Catalysed by pyridoxine kinase: B6259_02210.
* Pyridoxamine => Pyridoxamine phosphate. ATP + Pyridoxamine <=> ADP + Pyridoxamine phosphate (R02493, EC 2.7.1.35). Catalysed by pyridoxine kinase: B6259_02210.

Modules complete in this genome
* Pyridoxal phosphate biosynthesis, R5P + glyceraldehyde-3P + glutamine => pyridoxal-P (M00916)
